D-alanine biosynthesis in Agromyces bracchium

Class: Amino-acid biosynthesis. Proteins placed by automatic annotation (unreviewed entries).

Sub-pathway: D-alanine from L-alanine
Step 1 of 1: alanine racemase (EC 5.1.1.1). Genes: alr (GJ743_15565, A0A6I3MAJ3)
  L-alanine = D-alanine [RHEA:20249]
